Lipid metabolism > lipid trafficking > endoplasmic reticulum-plastid lipid transfer > phospholipid transverse translocation > ALA-ALIS flippase complex > P4-type ATPase component ALA
Beta vulgaris, MapMan bin assignment (PLAZA 5.0)

Identifier: 5.8.2.1.1.1
Parent bin: Lipid metabolism > lipid trafficking > endoplasmic reticulum-plastid lipid transfer > phospholipid transverse translocation > ALA-ALIS flippase complex

Genes assigned to this bin (10):
EL10Ac4g08914 EL10Ac7g16370 EL10Ac6g14547 EL10Ac5g11228 EL10Ac4g08768 EL10Ac4g08600 EL10Ac5g11750 EL10Ac2g03351 EL10Ac7g17112 EL10Ac6g13113
